# Motor proteins - Aspergillus nidulans
KEGG pathway ani04814
Organism: Aspergillus nidulans (Eukaryotes > Fungi > Ascomycetes > Eurotiomycetes)
Derived from the reference map by orthology, which does not show that the pathway is active here.
Class: Cellular Processes > Cell motility

Genes
* nudA (ANIA_00118): dynein heavy chain [K10413]
* nudI (ANIA_01454): protein nudI [K10415]
* ANIA_04664: protein nudN [K10416]
* nudG (ANIA_00420): dynein light chain nudG [K10418]
* ANIA_06323: protein nudM [K04648]
* ANIA_04917: protein nudR [K10426]
* ANIA_05022: hypothetical protein [K10427]
* ANIA_01953: actin-related protein [K16575]
* ANIA_02126: hypothetical protein [K10364]
* ANIA_00290: F-actin-capping protein subunit beta [K10365]
* ANIA_05126: protein HookA [K16536]
* ANIA_07570: alpha-tubulin [K07374]
* ANIA_10627: hypothetical protein [K07374]
* ANIA_00316: alpha-tubulin tubA [K07374]
* ANIA_01182: beta-tubulin benA [K07375]
* ANIA_06838: beta-tubulin tubC [K07375]
* ANIA_00676: gamma-tubulin mipA [K10389]
* ANIA_05343: protein kinA [K10396; EC 5.6.1.3]
* uncA (ANIA_07547): protein uncA [K10392]
* ANIA_03363: kinesin family protein bimC [K10398]
* kipA (ANIA_08286): protein kipA [K11498]
* kipB (ANIA_04513): protein kipB [K10401]
* ANIA_06340: C-terminal motor domain-containing kinesin klpA [K10405; EC 5.6.1.4]
* ANIA_01558: class I myosin myoA [K10356]
* ANIA_08862: myosin 2 [K10357]
* ANIA_04706: myosin 1 [K10352]
* ANIA_06542: actin actA [K10355]
* ANIA_05686: tropomyosin tpmA [K17945]
